DNA replication - Denitratisoma sp. DHT3
KEGG pathway deni03030
Organism: Denitratisoma sp. DHT3 (Prokaryotes > Bacteria > Betaproteobacteria > Denitratisoma)
Derived from the reference map by orthology, which does not show that the pathway is active here.
Only part of this genome's gene assignments is listed here.
Class: Genetic Information Processing > Replication and repair

A complex network of interacting proteins and enzymes is required for DNA replication. Generally, DNA replication follows a multistep enzymatic pathway. At the DNA replication fork, a DNA helicase (DnaB or MCM complex) precedes the DNA synthetic machinery and unwinds the duplex parental DNA in cooperation with the SSB or RPA. On the leading strand, replication occurs continuously in a 5 to 3 direction, whereas on the lagging strand, DNA replication occurs discontinuously by synthesis and joining of short Okazaki fragments. In prokaryotes, the leading strand replication apparatus consists of a DNA polymerase (pol III core), a sliding clamp (beta), and a clamp loader (gamma delta complex). The DNA primase (DnaG) is needed to form RNA primers. Normally, during replication of the lagging-strand DNA template, an RNA primer is removed either by an RNase H or by the 5 to 3 exonuclease activity of DNA pol I, and the DNA ligase joins the Okazaki fragments. In eukaryotes, three DNA polymerases (alpha, delta, and epsilon) have been identified. DNA primase forms a permanent complex with DNA polymerase alpha. PCNA and RFC function as a clamp and a clamp loader. FEN 1 and RNase H1 remove the RNA from the Okazaki fragments and DNA ligase I joins the DNA.

## Genes
B9N43_11390: DNA primase [K02316; EC 2.7.7.101]
B9N43_14385: DNA polymerase III subunit alpha [K02337; EC 2.7.7.7]
holB (B9N43_03680): DNA polymerase III subunit delta' [K02341; EC 2.7.7.7]
